Organism: Hordeum vulgare
Source: MapMan bin assignment (PLAZA 5.0)

ATPase component (1):
Horvu_MOREX_4H01G254000

Component ARP5 (1):
Horvu_MOREX_3H01G070300

Component ARP8 (1):
Horvu_MOREX_2H01G735100

Component IES6 (1):
Horvu_MOREX_2H01G060900

Component IES2 (2):
Horvu_MOREX_5H01G143600, Horvu_MOREX_5H01G659500

MapMan bin: Chromatin organisation > nucleosome remodeling > INO80 chromatin remodeling complex
Identifier: 12.4.3
Parent bin: Chromatin organisation > nucleosome remodeling
Child terms with annotated genes: Chromatin organisation > nucleosome remodeling > INO80 chromatin remodeling complex > ATPase component Ino80 (1); Chromatin organisation > nucleosome remodeling > INO80 chromatin remodeling complex > component ARP5 (1); Chromatin organisation > nucleosome remodeling > INO80 chromatin remodeling complex > component ARP8 (1); Chromatin organisation > nucleosome remodeling > INO80 chromatin remodeling complex > component IES6 (1); Chromatin organisation > nucleosome remodeling > INO80 chromatin remodeling complex > component IES2 (2)
